One subsystem of EMBL GEMs Yaniella halotolerans DSM 15476, a genome-scale metabolic model of Yaniella halotolerans DSM 15476: 3 reactions and 2 genes.
The model file names no subsystems; reactions are grouped by the subsystem or pathway that their identifiers have in BiGG, VMH, KEGG or MetaCyc, so a group may be only a fragment of its pathway.

1. HSDx, EC 1.1.1.3
   L-Homoserine + NAD+ <-> L-Aspartate 4-semialdehyde + H+ + NADH  (cytosol)
   Genes: WP_022871278.1

2. L-allo-Threonine Aldolase, EC 4.1.2.5
   L-Allo-threonine -> Acetaldehyde + Glycine  (cytosol)
   Genes: WP_022869574.1

3. Threonine aldolase, EC 4.1.2.5
   L-Threonine -> Acetaldehyde + Glycine  (cytosol)
   Genes: WP_022869574.1

Subsystem: Glycine, serine, alanine, and threonine metabolism